# Streptococcus dysgalactiae subsp. equisimilis MGCS35823

Carbohydrate-active enzymes of this genome, by CAZy family (locus or protein name [GenBank protein]).
Taxonomy ID: 119602
Lineage: cellular organisms; Bacteria; Bacillati; Bacillota; Bacilli; Lactobacillales; Streptococcaceae; Streptococcus; Streptococcus dysgalactiae group; Streptococcus dysgalactiae
Glycoside Hydrolases (GH) in 33 proteins; GlycosylTransferases (GT) in 17 proteins; Polysaccharide Lyases (PL) in 3 proteins; Carbohydrate Esterases (CE) in 2 proteins; Carbohydrate-Binding Modules (CBM) in 8 proteins

GH1 (3): MGCS35823_02842 (Bglb_1) [WEQ88902.1]; MGCS35823_01278 (BglA) [WEQ88175.1]; MGCS35823_03372 (Bglb_2) [WEQ89162.1]
GH2 (2): MGCS35823_03002 [WEQ88980.1]; MGCS35823_03352 (LacZ) [WEQ89152.1]
GH3 (1): MGCS35823_02988 [WEQ88973.1]
GH13 (5): MGCS35823_00744 [WEQ87929.1]; MGCS35823_04226 (TreC) [WEQ89563.1]; MGCS35823_03836 [WEQ89378.1]; MGCS35823_00532 (DexB) [WEQ87833.1]; MGCS35823_01206 (AmyS) [WEQ88140.1]
GH23 (1): MGCS35823_02134 [WEQ88585.1]
GH25 (1): MGCS35823_01346 [WEQ88208.1]
GH32 (1): MGCS35823_03782 (ScrB) [WEQ89351.1]
GH35 (1): MGCS35823_01472 (BgA) [WEQ88267.1]
GH38 (1): MGCS35823_03380 (MngB) [WEQ89166.1]
GH73 (3): MGCS35823_01852 [WEQ88451.1]; MGCS35823_03700 [WEQ89310.1]; MGCS35823_01854 [WEQ88452.1]
GH77 (1): MGCS35823_02788 (MalQ) [WEQ88876.1]
GH84 (1): MGCS35823_03374 [WEQ89163.1]
GH88 (1): MGCS35823_01410 (UgL) [WEQ88237.1]
GH92 (1): MGCS35823_03368 [WEQ89160.1]
GH125 (1): MGCS35823_03378 [WEQ89165.1]
GHnc (5): MGCS35823_03766 (Isp2) [WEQ89343.1]; MGCS35823_02176 (IsP) [WEQ88605.1]; MGCS35823_04392 [WEQ89641.1]; MGCS35823_01798 [WEQ88425.1]; MGCS35823_00640 [WEQ87886.1]
GT2 (5): MGCS35823_01632 [WEQ88344.1]; MGCS35823_01628 (RgpE) [WEQ88342.1]; MGCS35823_01622 (RgpB) [WEQ88339.1]; MGCS35823_01374 [WEQ88222.1]; MGCS35823_01194 (WcaA) [WEQ88135.1]
GT4 (4): MGCS35823_01620 (RgpA) [WEQ88338.1]; MGCS35823_01210 [WEQ88142.1]; MGCS35823_01208 [WEQ88141.1]; MGCS35823_01638 [WEQ88347.1]
GT5 (1): MGCS35823_01558 (GlgA) [WEQ88307.1]
GT28 (1): MGCS35823_03210 (MurG) [WEQ89083.1]
GT35 (1): MGCS35823_02786 (GlgP) [WEQ88875.1]
GT51 (3): MGCS35823_03492 (Pbp1A) [WEQ89210.1]; MGCS35823_04162 (Pbp2A) [WEQ89533.1]; MGCS35823_00312 (Pbp1B) [WEQ87728.1]
GT119 (2): MGCS35823_01360 (FtsW) [WEQ88215.1]; MGCS35823_01506 (RodA) [WEQ88283.1]
PL12 (1): MGCS35823_01402 [WEQ88233.1]
PLnc (1): MGCS35823_01782 [WEQ88417.1]
CE4 (1): MGCS35823_03028 [WEQ88993.1]
CE9 (1): MGCS35823_03558 (NagA) [WEQ89242.1]
CBM34+GH13 (1): MGCS35823_02808 (AmyB) [WEQ88886.1]
CBM41+CBM41+CBM48+GH13 (1): MGCS35823_00534 (Pula_1) [WEQ87834.1]
CBM41+CBM48+GH13 (1): MGCS35823_01550 (Pula_2) [WEQ88303.1]
CBM48+GH13 (1): MGCS35823_01552 (GlgB) [WEQ88304.1]
CBM50 (1): MGCS35823_01104 (LysM) [WEQ88096.1]
CBM70+PL8 (1): MGCS35823_01422 (HylB) [WEQ88243.1]